Ubiquinone biosynthesis in Sulfuricella denitrificans skB26

Class: Cofactor biosynthesis. Proteins placed by automatic annotation (unreviewed entries).

Member: chorismate lyase (EC 4.1.3.40). Genes: ubiC (SCD_n00507, S6A9M2)
  chorismate = 4-hydroxybenzoate + pyruvate [RHEA:16505]
Member: 4-hydroxybenzoate polyprenyltransferase (EC 2.5.1.39). Genes: ubiA (SCD_n00506, S6AIK2)
  all-trans-octaprenyl diphosphate + 4-hydroxybenzoate = 4-hydroxy-3-(all-trans-octaprenyl)benzoate + diphosphate [RHEA:27782]
Member: 2-methoxy-6-polyprenyl-1,4-benzoquinol methylase (EC 2.1.1.201); demethylmenaquinone methyltransferase (EC 2.1.1.163). Genes: ubiE (SCD_n00284, S6AAX5), ubiE (SCD_n00359, S6AB10)
  a 2-methoxy-6-(all-trans-polyprenyl)benzene-1,4-diol + S-adenosyl-L-methionine = a 5-methoxy-2-methyl-3-(all-trans-polyprenyl)benzene-1,4-diol + S-adenosyl-L-homocysteine + H(+) [RHEA:28286]
  a 2-demethylmenaquinol + S-adenosyl-L-methionine = a menaquinol + S-adenosyl-L-homocysteine + H(+) [RHEA:42640]
Member: 4-hydroxy-3-polyprenylbenzoate decarboxylase (EC 4.1.1.98). Genes: ubiD (SCD_n00501, S6AIJ8)
  a 4-hydroxy-3-(all-trans-polyprenyl)benzoate + H(+) = a 2-(all-trans-polyprenyl)phenol + CO2 [RHEA:41680]
Member: 3-demethylubiquinol 3-O-methyltransferase (EC 2.1.1.64); 2-polyprenyl-6-hydroxyphenol methylase (EC 2.1.1.222). Genes: ubiG (SCD_n01023, S6B2G5)
  a 3-demethylubiquinol + S-adenosyl-L-methionine = a ubiquinol + S-adenosyl-L-homocysteine + H(+) [RHEA:44380]
  a 3-(all-trans-polyprenyl)benzene-1,2-diol + S-adenosyl-L-methionine = a 2-methoxy-6-(all-trans-polyprenyl)phenol + S-adenosyl-L-homocysteine + H(+) [RHEA:31411]
Member: 3-demethoxyubiquinol 3-hydroxylase (EC 1.14.99.60). Genes: coq7 (SCD_n02524, S6AJ64)
  a 5-methoxy-2-methyl-3-(all-trans-polyprenyl)benzene-1,4-diol + AH2 + O2 = a 3-demethylubiquinol + A + H2O [RHEA:50908]
Other members. Genes: ubiK (SCD_n00266, S6A9H4), ubiJ (SCD_n00286, S6A9H8), ubiT (SCD_n00386, S6A9J8), yhbU (SCD_n00431, S6A9K7), ubiB (SCD_n00287, S6AEE5), ubiV (SCD_n00430, S6AIE2), SCD_n02555 (S6B7D8)
